# O-Antigen nucleotide sugar biosynthesis - Candidatus Parvibacillus calidus
KEGG pathway pcau00541
Organism: Candidatus Parvibacillus calidus (Prokaryotes > Bacteria > Bacteroidota > Parvibacillus)
Genes are placed on KEGG's reference pathway by orthology. The organism may not use every step.
Only part of this genome's gene assignments is listed here.
Class: Metabolism > Glycan biosynthesis and metabolism

dTDP-L-Rha biosynthesis, Glc-1P => dTDP-L-Rha (module M00793, complete in this genome)
1. D-Glucose 1-phosphate => dTDP-glucose. dTTP + D-Glucose 1-phosphate <=> Diphosphate + dTDP-glucose (R02328, EC 2.7.7.24). Catalysed by glucose-1-phosphate thymidylyltransferase: rfbA (HWD63_02765).
2. dTDP-glucose => dTDP-4-oxo-6-deoxy-D-glucose. Reaction R06513.
3. dTDP-4-oxo-6-deoxy-D-glucose <=> dTDP-4-dehydro-beta-L-rhamnose (R06514, EC 5.1.3.13). Catalysed by dTDP-4-dehydrorhamnose 3,5-epimerase: rfbC (HWD63_04785).
4. dTDP-4-dehydro-beta-L-rhamnose => dTDP-L-rhamnose. dTDP-L-rhamnose + NADP+ <=> dTDP-4-dehydro-beta-L-rhamnose + NADPH + H+ (R02777, EC 1.1.1.133). Catalysed by dTDP-4-dehydrorhamnose reductase: rfbD (HWD63_04790).

CMP-KDO biosynthesis, ribulose-5P => CMP-KDO (module M00063, complete in this genome)
1. D-Ribulose 5-phosphate <=> D-Arabinose 5-phosphate. Reaction R01530.
2. D-Arabinose 5-phosphate => 3-Deoxy-D-manno-octulosonate 8-phosphate. 3-Deoxy-D-manno-octulosonate 8-phosphate + Orthophosphate <=> Phosphoenolpyruvate + D-Arabinose 5-phosphate + H2O (R03254, EC 2.5.1.55). Catalysed by 2-dehydro-3-deoxyphosphooctonate aldolase (KDO 8-P synthase): kdsA (HWD63_00410).
3. 3-Deoxy-D-manno-octulosonate 8-phosphate => 3-Deoxy-D-manno-octulosonate. Reaction R03350.
4. 3-Deoxy-D-manno-octulosonate => CMP-3-deoxy-D-manno-octulosonate. CTP + 3-Deoxy-D-manno-octulosonate <=> Diphosphate + CMP-3-deoxy-D-manno-octulosonate (R03351, EC 2.7.7.38). Catalysed by 3-deoxy-manno-octulosonate cytidylyltransferase (CMP-KDO synthetase): kdsB (HWD63_08965), kdsB (HWD63_09460).

Further reactions
* UDP-N-acetyl-alpha-D-glucosamine => UDP-2-acetamido-2,6-dideoxy-beta-L-arabino-hexos-4-ulose. UDP-N-acetyl-alpha-D-glucosamine <=> UDP-2-acetamido-2,6-dideoxy-beta-L-arabino-hexos-4-ulose + H2O (R09697, EC 4.2.1.115). Catalysed by UDP-N-acetylglucosamine 4,6-dehydratase: pseB (HWD63_02725).
* Sedoheptulose 7-phosphate <=> D-glycero-beta-D-manno-Heptose 7-phosphate (R05645, EC 5.3.1.28). Catalysed by D-sedoheptulose 7-phosphate isomerase: HWD63_06140.
* D-glycero-beta-D-manno-Heptose 1-phosphate => ADP-D-glycero-beta-D-manno-heptose. ATP + D-glycero-beta-D-manno-Heptose 1-phosphate <=> Diphosphate + ADP-D-glycero-beta-D-manno-heptose (R05644, EC 2.7.7.70). Catalysed by D-glycero-beta-D-manno-heptose 1-phosphate adenylyltransferase: rfaE2 (HWD63_01885).
* UDP-2,3-diacetamido-2,3-dideoxy-alpha-D-glucuronate <=> UDP-2,3-diacetamido-2,3-dideoxy-alpha-D-mannuronate (R09600, EC 5.1.3.23). Catalysed by UDP-GlcNAc3NAcA epimerase: wecB (HWD63_02910).
* Sedoheptulose 7-phosphate <=> D-glycero-alpha-D-manno-Heptose 7-phosphate (R09769, EC 5.3.1.28). Catalysed by D-sedoheptulose 7-phosphate isomerase: HWD63_06140.
* GDP-mannose => GDP-4-dehydro-6-deoxy-D-mannose. GDP-mannose <=> GDP-4-dehydro-6-deoxy-D-mannose + H2O (R00888, EC 4.2.1.47). Catalysed by GDPmannose 4,6-dehydratase: gmd (HWD63_02870).
* UDP-N-acetyl-alpha-D-glucosamine <=> UDP-N-acetyl-D-mannosamine (R00420, EC 5.1.3.14). Catalysed by UDP-N-acetylglucosamine 2-epimerase (non-hydrolysing): wecB (HWD63_02860).
* D-Mannose 1-phosphate <=> GDP-mannose. GTP + D-Mannose 1-phosphate <=> Diphosphate + GDP-mannose (R00885, EC 2.7.7.13). Catalysed by mannose-1-phosphate guanylyltransferase: HWD63_02890.

Modules complete in this genome
* CMP-KDO biosynthesis, ribulose-5P => CMP-KDO (M00063)
* dTDP-L-Rha biosynthesis, Glc-1P => dTDP-L-Rha (M00793)
